EMBL GEMs Lactobacillus nasuensis JCM 17158: Fatty Acid Metabolism
Organism: Lactobacillus nasuensis JCM 17158
3 reactions.
The model file names no subsystems; reactions are grouped by the subsystem or pathway that their identifiers have in BiGG, VMH, KEGG or MetaCyc, so a group may be only a fragment of its pathway.

- ATP + 9 CoA + 7 FAD + 8 H2O + 8 NAD+ + Octadecenoate (n-C18:1) → 9 Acetyl-CoA + AMP + 7 FADH2 + 8 H+ + 8 NADH + Diphosphate in the cytosol. FAO10, no gene assigned.
- ATP + 9 CoA + 8 FAD + 8 H2O + 8 NAD+ + Octadecanoate (n-C18:0) → 9 Acetyl-CoA + AMP + 8 FADH2 + 8 H+ + 8 NADH + Diphosphate in the cytosol. Fatty acid oxidation (octadecanoate), no gene assigned.
- 3 H+ + Malonyl-CoA + 2 NADPH + Octadecanoate (n-C18:0) → CO2 + CoA + H2O + 2 NADP+ + Arachidic acid in the cytosol. FAS200, no gene assigned.